MapMan bin: Protein modification > glycosylation > N-linked glycosylation > dolichol-phosphate-linked oligosaccharide precursor assembly > alpha-1,3-glucosyltransferase (ALG8)
Species: Chenopodium quinoa
Database: MapMan bin assignment (MapMan store resource 546)
Identifier: 18.1.1.4.10
Parent bin: Protein modification > glycosylation > N-linked glycosylation > dolichol-phosphate-linked oligosaccharide precursor assembly

Genes assigned to this bin (2):
- aur62023371-ra
- aur62013785-ra
